GMP biosynthesis in Staphylococcus lloydii

Class: Purine metabolism. Proteins placed by automatic annotation (unreviewed entries).

Sub-pathway: GMP from XMP (L-Gln route)
Step 1 of 1: GMP synthase (glutamine-hydrolyzing) (EC 6.3.5.2). Genes: guaA (ISP08_11800, A0A7T1F978)
  XMP + L-glutamine + ATP + H2O = GMP + L-glutamate + AMP + diphosphate + 2 H(+) [RHEA:11680]
